# Carbohydrate metabolism > gluconeogenesis > pyruvate orthophosphate dikinase activity

Organism: Citrus clementina
Source: MapMan bin assignment (PLAZA 5.0)

Carbohydrate metabolism > gluconeogenesis > pyruvate orthophosphate dikinase activity > pyruvate orthophosphate dikinase (1):
LOC18032294

Carbohydrate metabolism > gluconeogenesis > pyruvate orthophosphate dikinase activity > regulatory pyruvate orthophosphate dikinase kinase (1):
LOC18052488

Identifier: 3.10.2
Parent bin: Carbohydrate metabolism > gluconeogenesis
Child terms with annotated genes: Carbohydrate metabolism > gluconeogenesis > pyruvate orthophosphate dikinase activity > pyruvate orthophosphate dikinase (1); Carbohydrate metabolism > gluconeogenesis > pyruvate orthophosphate dikinase activity > regulatory pyruvate orthophosphate dikinase kinase (1)
